Organism: Ohtaekwangia koreensis. Proteins placed by automatic annotation (unreviewed entries).

Sub-pathway: 2-hydroxy-3-oxobutyl phosphate from D-ribulose 5-phosphate
Step 1 of 1: 3,4-dihydroxy-2-butanone-4-phosphate synthase (EC 4.1.99.12); GTP cyclohydrolase II (EC 3.5.4.25). Genes: ribBA (SAMN05660236_5200, A0A1T5MEJ3)
  D-ribulose 5-phosphate = (2S)-2-hydroxy-3-oxobutyl phosphate + formate + H(+) [RHEA:18457]
  GTP + 4 H2O = 2,5-diamino-6-hydroxy-4-(5-phosphoribosylamino)-pyrimidine + formate + 2 phosphate + 3 H(+) [RHEA:23704]

Sub-pathway: 5-amino-6-(D-ribitylamino)uracil from GTP
Step 2 of 4: diaminohydroxyphosphoribosylaminopyrimidine deaminase (EC 3.5.4.26); 5-amino-6-(5-phosphoribosylamino)uracil reductase (EC 1.1.1.193). Genes: SAMN05660236_2977 (A0A1T5LCM2)
  2,5-diamino-6-hydroxy-4-(5-phosphoribosylamino)-pyrimidine + H2O + H(+) = 5-amino-6-(5-phospho-D-ribosylamino)uracil + NH4(+) [RHEA:21868]
  5-amino-6-(5-phospho-D-ribitylamino)uracil + NADP(+) = 5-amino-6-(5-phospho-D-ribosylamino)uracil + NADPH + H(+) [RHEA:17845]

Sub-pathway: riboflavin from 2-hydroxy-3-oxobutyl phosphate and 5-amino-6-(D-ribitylamino)uracil
Step 1 of 2: 6,7-dimethyl-8-ribityllumazine synthase (EC 2.5.1.78). Genes: ribH (SAMN05660236_3757, A0A1T5LR71)
  (2S)-2-hydroxy-3-oxobutyl phosphate + 5-amino-6-(D-ribitylamino)uracil = 6,7-dimethyl-8-(1-D-ribityl)lumazine + phosphate + 2 H2O + H(+) [RHEA:26152]

Pathway: riboflavin biosynthesis (cofactor biosynthesis) in Ohtaekwangia koreensis.
